Organism: Zea mays ver5

Inferred computationally, by protein orthology, from the curated rice pathway; names of forms and residue numbers follow that pathway's proteins.

Steps (the source gives no order):

1. Formation of L-Gln from L-Glu in cytosol
Reaction: NH3 + ATP + L-Glu -> ADP + L-Gln + Pi
Compartment: cytosol
Enzyme or catalyst: glutamate-ammonia ligase, glutamine synthetase activity (EC 6.3.1.2)
Where:
  L-Glu = L-glutamate(1-)
  L-Gln = L-glutamine zwitterion
  glutamate-ammonia ligase = any of Zm00001eb399860, Zm00001eb054990, Zm00001eb253820
Leads on, in another pathway, to: L-glutamine+2-oxaloglutarate+ 2 reduced ferredoxins->2 L-glutamate+2 oxidized ferredoxins; glutamate synthesis (NADH dependent) plastidic

2. Formation of L-Gln from L-Glu in plastid
Reaction: ATP + L-Glu + NH3 -> ADP + L-Gln + Pi
Compartment: plastid stroma
Enzyme or catalyst: Zm00001eb432580, glutamine synthetase activity (EC 6.3.1.2)
Leads on, in another pathway, to: Conversion of L-Gln to L-Glu catalyzed by NADH-GOGAT; Conversion of L-Gln to L-Glu catalyzed by Fd-GOGAT

Members (4): Zm00001eb054990, Zm00001eb253820, Zm00001eb399860, Zm00001eb432580

These steps make up the pathway: Glutamine biosynthesis I
Plant Reactome R-ZMY-1119293; GO: L-glutamine biosynthetic process (GO:1901704)

Parent pathway: Amino acid biosynthesis